Fatty Acid Metabolism in Corynebacterium xerosis NBRC 16721
Subsystem of EMBL GEMs Corynebacterium xerosis NBRC 16721, a genome-scale metabolic model of Corynebacterium xerosis NBRC 16721. It holds 12 reactions and 5 genes.
The model file names no subsystems; reactions are grouped by the subsystem or pathway that their identifiers have in BiGG, VMH, KEGG or MetaCyc, so a group may be only a fragment of its pathway.

- H+ + Nicotinamide adenine dinucleotide phosphate - reduced + O2 + Palmitoyl-CoA (n-C16:0CoA) => 2 H2O + Hexadecenoyl-CoA (n-C16:1CoA) + Nicotinamide adenine dinucleotide phosphate in the cytosol. Palmitoyl CoA desaturase  n C160CoA   n C161CoA (EC 1.14.19.1), encoded by CX1_RS03640.
- ATP + 7 Coenzyme A + 6 Flavin adenine dinucleotide oxidized + 6 H2O + 6 Nicotinamide adenine dinucleotide + Tetradecanoate (n-C14:0) => 7 Acetyl-CoA + AMP + 6 Flavin adenine dinucleotide reduced + 6 H+ + 6 Nicotinamide adenine dinucleotide - reduced + Diphosphate in the cytosol. Fatty acid oxidation (tetradecanoate), encoded by CX1_RS03500 and CX1_RS01470 and CX1_RS06880 and CX1_RS06885.
- ATP + 9 Coenzyme A + 7 Flavin adenine dinucleotide oxidized + 8 H2O + 8 Nicotinamide adenine dinucleotide + Octadecenoate (n-C18:1) => 9 Acetyl-CoA + AMP + 7 Flavin adenine dinucleotide reduced + 8 H+ + 8 Nicotinamide adenine dinucleotide - reduced + Diphosphate in the cytosol. FAO10, encoded by CX1_RS03500 and CX1_RS01470 and CX1_RS06880 and CX1_RS06885.
- ATP + 8 Coenzyme A + 7 Flavin adenine dinucleotide oxidized + 7 H2O + Hexadecanoate (n-C16:0) + 7 Nicotinamide adenine dinucleotide => 8 Acetyl-CoA + AMP + 7 Flavin adenine dinucleotide reduced + 7 H+ + 7 Nicotinamide adenine dinucleotide - reduced + Diphosphate in the cytosol. Fatty acid oxidation (n-C16:0), encoded by CX1_RS03500 and CX1_RS01470 and CX1_RS06880 and CX1_RS06885.
- 3 H+ + Malonyl-CoA + 2 Nicotinamide adenine dinucleotide phosphate - reduced + Octanoate (n-C8:0) => CO2 + Coenzyme A + Decanoate (n-C10:0) + H2O + 2 Nicotinamide adenine dinucleotide phosphate in the cytosol. Fatty acid synthase  n C100 (EC 2.3.1.85), no gene assigned.
- Decanoate (n-C10:0) + 3 H+ + Malonyl-CoA + 2 Nicotinamide adenine dinucleotide phosphate - reduced => CO2 + Coenzyme A + Dodecanoate (n-C12:0) + H2O + 2 Nicotinamide adenine dinucleotide phosphate in the cytosol. Fatty acid synthase  n C120 (EC 2.3.1.85), no gene assigned.
- 4 H+ + Malonyl-CoA + 3 Nicotinamide adenine dinucleotide phosphate - reduced + O2 + Tetradecanoate (n-C14:0) => CO2 + Coenzyme A + 3 H2O + Hexadecenoate (n-C16:1) + 3 Nicotinamide adenine dinucleotide phosphate in the cytosol. Fatty acid synthase  n C161, no gene assigned.
- ATP + 8 Coenzyme A + 6 Flavin adenine dinucleotide oxidized + 7 H2O + Hexadecenoate (n-C16:1) + 7 Nicotinamide adenine dinucleotide => 8 Acetyl-CoA + AMP + 6 Flavin adenine dinucleotide reduced + 7 H+ + 7 Nicotinamide adenine dinucleotide - reduced + Diphosphate in the cytosol. FAO11, encoded by CX1_RS03500 and CX1_RS01470 and CX1_RS06880 and CX1_RS06885.
- 3 H+ + Hexadecanoate (n-C16:0) + Malonyl-CoA + 2 Nicotinamide adenine dinucleotide phosphate - reduced => CO2 + Coenzyme A + H2O + 2 Nicotinamide adenine dinucleotide phosphate + Octadecanoate (n-C18:0) in the cytosol. Fatty acid synthase  n C180 (EC 2.3.1.85), no gene assigned.
- ATP + 9 Coenzyme A + 8 Flavin adenine dinucleotide oxidized + 8 H2O + 8 Nicotinamide adenine dinucleotide + Octadecanoate (n-C18:0) => 9 Acetyl-CoA + AMP + 8 Flavin adenine dinucleotide reduced + 8 H+ + 8 Nicotinamide adenine dinucleotide - reduced + Diphosphate in the cytosol. Fatty acid oxidation (octadecanoate), encoded by CX1_RS03500 and CX1_RS01470 and CX1_RS06880 and CX1_RS06885.
- 3 H+ + Malonyl-CoA + 2 Nicotinamide adenine dinucleotide phosphate - reduced + Octadecanoate (n-C18:0) => CO2 + Coenzyme A + H2O + 2 Nicotinamide adenine dinucleotide phosphate + Arachidic acid in the cytosol. FAS200, no gene assigned.
- H2O + Phosphatidyl 1D myo inositol => 1,2-Diacyl-sn-glycerol (dihexadecanoyl, n-C16:0) + H+ + 1D-myo-Inositol 1-phosphate in the cytosol. PLCD, no gene assigned.

Genes: CX1_RS03640, CX1_RS03500, CX1_RS01470, CX1_RS06880, CX1_RS06885